Pathway: Pentose phosphate pathway - Vagococcus penaei
KEGG pathway vpi00030
Organism: Vagococcus penaei (Prokaryotes > Bacteria > Bacilli > Vagococcus)
The steps and any description are KEGG's general ones. This genome's genes are matched to them by orthology.
Class: Metabolism > Carbohydrate metabolism

The pentose phosphate pathway is a process of glucose turnover that produces NADPH as reducing equivalents and pentoses as essential parts of nucleotides. There are two different phases in the pathway. One is irreversible oxidative phase in which glucose-6P is converted to ribulose-5P by oxidative decarboxylation, and NADPH is generated. The other is reversible non-oxidative phase in which phosphorylated sugars are interconverted to generate xylulose-5P, ribulose-5P, and ribose-5P. Phosphoribosyl pyrophosphate (PRPP) formed from ribose-5P is an activated compound used in the biosynthesis of histidine and purine/pyrimidine nucleotides. This pathway map also shows the Entner-Doudoroff pathway where 6-P-gluconate is dehydrated and then cleaved into pyruvate and glyceraldehyde-3P.

## Pentose phosphate pathway (Pentose phosphate cycle) (module M00004, complete in this genome)
Step 1: beta-D-Glucose 6-phosphate => D-Glucono-1,5-lactone 6-phosphate. beta-D-Glucose 6-phosphate + NADP+ <=> D-Glucono-1,5-lactone 6-phosphate + NADPH + H+ (R02736, EC 1.1.1.363, 1.1.1.49). Catalysed by glucose-6-phosphate 1-dehydrogenase: BW732_09450. Alternatively: beta-D-Glucose 6-phosphate + NAD+ <=> D-Glucono-1,5-lactone 6-phosphate + NADH + H+ (R10907, EC 1.1.1.363). Catalysed by glucose-6-phosphate 1-dehydrogenase: BW732_09450.
Step 2: D-Glucono-1,5-lactone 6-phosphate => 6-Phospho-D-gluconate. D-Glucono-1,5-lactone 6-phosphate + H2O <=> 6-Phospho-D-gluconate (R02035, EC 3.1.1.31). Catalysed by 6-phosphogluconolactonase: BW732_09555.
Step 3: 6-Phospho-D-gluconate => D-Ribulose 5-phosphate. 6-Phospho-D-gluconate + NADP+ <=> D-Ribulose 5-phosphate + CO2 + NADPH + H+ (R01528, EC 1.1.1.44). Catalysed by 6-phosphogluconate dehydrogenase: BW732_04640, BW732_01495. Alternatively: 6-Phospho-D-gluconate + NAD+ <=> D-Ribulose 5-phosphate + CO2 + NADH + H+ (R10221, EC 1.1.1.343). Catalysed by 6-phosphogluconate dehydrogenase: BW732_04640, BW732_01495.
Step 4: D-Ribulose 5-phosphate <=> D-Xylulose 5-phosphate (R01529, EC 5.1.3.1). Catalysed by ribulose-phosphate 3-epimerase: BW732_07430.
Step 5: From the product of step 3: D-Ribulose 5-phosphate <=> D-Ribose 5-phosphate. D-Ribose 5-phosphate <=> D-Ribulose 5-phosphate (R01056, EC 5.3.1.6). Catalysed by ribose 5-phosphate isomerase A: BW732_06175; ribose 5-phosphate isomerase B: BW732_03440.
Step 6: D-Ribose 5-phosphate + D-Xylulose 5-phosphate <=> Sedoheptulose 7-phosphate + D-Glyceraldehyde 3-phosphate. Sedoheptulose 7-phosphate + D-Glyceraldehyde 3-phosphate <=> D-Ribose 5-phosphate + D-Xylulose 5-phosphate (R01641, EC 2.2.1.1). Catalysed by transketolase: BW732_03740.
Step 7: Sedoheptulose 7-phosphate + D-Glyceraldehyde 3-phosphate <=> D-Erythrose 4-phosphate + D-Fructose 6-phosphate (R08575, EC 2.2.1.2). Catalysed by transaldolase: BW732_05545.
Step 8: D-Erythrose 4-phosphate + D-Xylulose 5-phosphate <=> D-Fructose 6-phosphate + D-Glyceraldehyde 3-phosphate. D-Fructose 6-phosphate + D-Glyceraldehyde 3-phosphate <=> D-Erythrose 4-phosphate + D-Xylulose 5-phosphate (R01067, EC 2.2.1.1). Catalysed by transketolase: BW732_03740.
Step 9: D-Fructose 6-phosphate <=> alpha-D-Glucose 6-phosphate. alpha-D-Glucose 6-phosphate <=> D-Fructose 6-phosphate (R13199, EC 5.3.1.9). Catalysed by glucose-6-phosphate isomerase: pgi (BW732_00825).
Step 10: alpha-D-Glucose 6-phosphate <=> beta-D-Glucose 6-phosphate (R02739, EC 5.3.1.9). Catalysed by glucose-6-phosphate isomerase: pgi.

## Formaldehyde assimilation, ribulose monophosphate pathway (module M00345, partly present)
Step 1: D-Ribulose 5-phosphate + Formaldehyde <=> D-arabino-Hex-3-ulose 6-phosphate. Reaction R05338. No gene is listed for this step.
Step 2: D-arabino-Hex-3-ulose 6-phosphate <=> D-Fructose 6-phosphate. Reaction R05339. No gene is listed for this step.
Step 3: D-Fructose 6-phosphate => D-Fructose 1,6-bisphosphate. ATP + D-Fructose 6-phosphate <=> ADP + D-Fructose 1,6-bisphosphate (R00756, EC 2.7.1.11). Catalysed by 6-phosphofructokinase 1: BW732_00135.
Step 4: D-Fructose 1,6-bisphosphate <=> D-Glyceraldehyde 3-phosphate. D-Fructose 1,6-bisphosphate <=> Glycerone phosphate + D-Glyceraldehyde 3-phosphate (R01068, EC 4.1.2.13). Catalysed by fructose-bisphosphate aldolase, class I: BW732_09670; fructose-bisphosphate aldolase, class II: BW732_02855, BW732_09030.

## Further reactions
* D-Ribose 5-phosphate <=> 5-Phospho-alpha-D-ribose 1-diphosphate. ATP + D-Ribose 5-phosphate <=> AMP + 5-Phospho-alpha-D-ribose 1-diphosphate (R01049, EC 2.7.6.1). Catalysed by ribose-phosphate pyrophosphokinase: BW732_04245.
* D-Fructose 1,6-bisphosphate => D-Fructose 6-phosphate. D-Fructose 1,6-bisphosphate + H2O <=> D-Fructose 6-phosphate + Orthophosphate (R00762, EC 3.1.3.11). Catalysed by fructose-1,6-bisphosphatase III: BW732_02095.
* alpha-D-Glucose 6-phosphate <=> beta-D-Fructose 6-phosphate (R02740, EC 5.3.1.9). Catalysed by glucose-6-phosphate isomerase: pgi.
* D-Gluconic acid => 6-Phospho-D-gluconate. ATP + D-Gluconic acid <=> ADP + 6-Phospho-D-gluconate (R01737, EC 2.7.1.12). Catalysed by gluconokinase: BW732_02840.
* D-Ribose <=> D-Ribose 5-phosphate. ATP + D-Ribose <=> ADP + D-Ribose 5-phosphate (R01051, EC 2.7.1.15). Catalysed by ribokinase: BW732_03355.
* alpha-D-Ribose 1-phosphate <=> D-Ribose 5-phosphate (R01057, EC 5.4.2.2, 5.4.2.7). Catalysed by phosphoglucomutase: BW732_01225; phosphopentomutase: BW732_06595.
* beta-D-Glucose <=> D-Glucono-1,5-lactone. beta-D-Glucose + NAD+ <=> D-Glucono-1,5-lactone + NADH + H+ (R01520, EC 1.1.1.47). Catalysed by glucose 1-dehydrogenase: BW732_01530.
* beta-D-Glucose <=> D-Glucono-1,5-lactone. beta-D-Glucose + NADP+ <=> D-Glucono-1,5-lactone + NADPH + H+ (R01521, EC 1.1.1.47). Catalysed by glucose 1-dehydrogenase: BW732_01530.
* 2-Deoxy-D-ribose 1-phosphate <=> 2-Deoxy-D-ribose 5-phosphate (R02749, EC 5.4.2.7). Catalysed by phosphopentomutase: BW732_06595.
* 2-Deoxy-D-ribose 5-phosphate <=> D-Glyceraldehyde 3-phosphate. 2-Deoxy-D-ribose 5-phosphate <=> D-Glyceraldehyde 3-phosphate + Acetaldehyde (R01066, EC 4.1.2.4). Catalysed by deoxyribose-phosphate aldolase: BW732_10635, BW732_04800.
* Deoxyribose <=> 2-Deoxy-D-ribose 5-phosphate. 2-Deoxy-D-ribose 5-phosphate + ADP <=> Deoxyribose + ATP (R02750, EC 2.7.1.15). Catalysed by ribokinase: BW732_03355.

## Modules complete in this genome
* Pentose phosphate pathway (Pentose phosphate cycle) (M00004)
* PRPP biosynthesis, ribose-5P => PRPP (M00005)
* Pentose phosphate pathway, oxidative phase, glucose-6P => ribulose-5P (M00006)
* Pentose phosphate pathway, non-oxidative phase, fructose-6P => ribose-5P (M00007)
